EMBL GEMs Snodgrassella alvi wkB2: Nucleotide Salvage Pathway
Organism: Snodgrassella alvi wkB2
75 reactions and 34 genes.
The model file names no subsystems; reactions are grouped by the subsystem or pathway that their identifiers have in BiGG, VMH, KEGG or MetaCyc, so a group may be only a fragment of its pathway.

reaction | equation | compartment | EC | gene rule | PMID
ADK1: Adenylate kinase | AMP + ATP <-> 2 ADP | cytosol | 2.7.4.3 | adk | -
ADPRDP: ADPribose diphosphatase | ADPribose + H2O -> AMP + 2 H+ + Alpha-D-Ribose 5-phosphate | cytosol | 3.6.1.13 | SALWKB2_RS03855 | -
ADPT: Adenine phosphoribosyltransferase | Adenine + 5-Phospho-alpha-D-ribose 1-diphosphate -> AMP + Diphosphate | cytosol | 2.4.2.8 | SALWKB2_RS07625 or SALWKB2_RS08985 | -
AP4AS: Ap4A synthetase | 2 ATP + H+ -> P1,P4-Bis(5'-adenosyl) tetraphosphate + Diphosphate | cytosol | 2.7.7 | lysS | -
AP4AH: Ap4A hydrolase | P1,P4-Bis(5'-adenosyl) tetraphosphate + H2O -> 2 ADP + 2 H+ | cytosol | 3.6.1.41 | SALWKB2_RS04270 | -
ATPHs: ATP amine hydrolysis (spontaneous) | ATP + H+ + H2O -> ITP + Ammonium | cytosol | 3.5.4.18 | none (spontaneous) | -
ADK4: Adentylate kinase (ITP) | AMP + ITP <-> ADP + IDP | cytosol | - | - | -
NTP10: Nucleoside-triphosphatase (ITP) | H2O + ITP -> H+ + IDP + Phosphate | cytosol | 3.6.1.5 | rsgA | -
NTPP9: Nucleoside triphosphate pyrophosphorylase (itp) | H2O + ITP -> H+ + IMP + Diphosphate | cytosol | 3.6.1.8 | rdgB | -
NTD11: 5'-nucleotidase (IMP) | H2O + IMP -> Inosine + Phosphate | cytosol | 3.1.3.5 | surE | -
INSH: Inosine hydrolase | H2O + Inosine -> Hypoxanthine + D-Ribose | cytosol | 3.2.2.8 | - | -
HXPRT: Hypoxanthine phosphoribosyltransferase (Hypoxanthine) | Hypoxanthine + 5-Phospho-alpha-D-ribose 1-diphosphate -> IMP + Diphosphate | cytosol | 2.4.2.8 | SALWKB2_RS08985 or SALWKB2_RS10530 | -
PUNP6: Purine-nucleoside phosphorylase (Deoxyinosine) | Deoxyinosine + Phosphate <-> 2-Deoxy-D-ribose 1-phosphate + Hypoxanthine | cytosol | 2.4.2.4 | - | -
PUNP4: Purine-nucleoside phosphorylase (Deoxyguanosine) | Deoxyguanosine + Phosphate <-> 2-Deoxy-D-ribose 1-phosphate + Guanine | cytosol | 2.4.2.4 | - | -
GUAPRT: Guanine phosphoribosyltransferase | Guanine + 5-Phospho-alpha-D-ribose 1-diphosphate -> GMP + Diphosphate | cytosol | 2.4.2.8 | SALWKB2_RS07625 or SALWKB2_RS08985 or SALWKB2_RS10530 | -
GK1: Guanylate kinase (GMP:ATP) | ATP + GMP <-> ADP + GDP | cytosol | 2.7.4.8 | gmk | -
NTD9: 5'-nucleotidase (GMP) | GMP + H2O -> Guanosine + Phosphate | cytosol | 3.1.3.5 | surE | -
GSNK: Guanosine kinase | ATP + Guanosine -> ADP + GMP + H+ | cytosol | 2.7.1.73 | - | -
CSND: Cytosine deaminase | Cytosine + H+ + H2O -> Ammonium + Uracil | cytosol | 3.5.4.1 | tadA | -
UPPRT: Uracil phosphoribosyltransferase | 5-Phospho-alpha-D-ribose 1-diphosphate + Uracil -> Diphosphate + UMP | cytosol | 2.4.2.9 | upp | -
NTD2: 5'-nucleotidase (UMP) | H2O + UMP -> Phosphate + Uridine | cytosol | 3.1.3.5 | surE | -
UMPK: UMP kinase | ATP + UMP <-> ADP + UDP | cytosol | 2.7.4.4 | pyrH or cmk | -
CYTK1: Cytidylate kinase (CMP) | ATP + CMP <-> ADP + CDP | cytosol | 2.7.4.25 | cmk | -
NDPK3: Nucleoside-diphosphate kinase (ATP:CDP) | ATP + CDP <-> ADP + CTP | cytosol | 2.7.4.6 | ndk | -
NTP5: Nucleoside-triphosphatase (CTP) | CTP + H2O -> CDP + H+ + Phosphate | cytosol | 3.6.1.5 | rsgA | -
RNDR3: Ribonucleoside-diphosphate reductase (CDP) | CDP + Reduced thioredoxin -> DCDP + H2O + Oxidized thioredoxin | cytosol | 1.17.4.1 | trxA or (nrdB and nrdA) or (nrdB and nrdA and trxA) | -
CYTK2: Cytidylate kinase (dCMP) | ATP + DCMP <-> ADP + DCDP | cytosol | 2.7.4.25 | cmk | -
NDPK7: Nucleoside-diphosphate kinase (ATP:dCDP) | ATP + DCDP <-> ADP + DCTP | cytosol | 2.7.4.6 | ndk | -
DCTPD: DCTP deaminase | DCTP + H+ + H2O -> DUTP + Ammonium | cytosol | 3.5.4.13 | dcd | -
DUTPDP: DUTP diphosphatase | DUTP + H2O -> DUMP + H+ + Diphosphate | cytosol | 3.6.1.23 | dut | -
NTD1: 5'-nucleotidase (dUMP) | DUMP + H2O -> Deoxyuridine + Phosphate | cytosol | 3.1.3.89 | surE | -
DURIK1: Deoxyuridine kinase (ATP:Deoxyuridine) | ATP + Deoxyuridine -> ADP + DUMP + H+ | cytosol | 2.7.1.21 | - | -
TMDS: Thymidylate synthase | DUMP + 5,10-Methylenetetrahydrofolate -> 7,8-Dihydrofolate + DTMP | cytosol | 2.1.1.45 | SALWKB2_RS06115 | -
DTMPK: DTMP kinase | ATP + DTMP <-> ADP + DTDP | cytosol | 2.7.4.9 | tmk | -
NDPK4: Nucleoside-diphosphate kinase (ATP:dTDP) | ATP + DTDP <-> ADP + DTTP | cytosol | 2.7.4.6 | ndk | -
NTD5: 5'-nucleotidase (dTMP) | DTMP + H2O -> Phosphate + Thymidine | cytosol | 3.1.3.89 | surE | -
TMDK1: Thymidine kinase (ATP:thymidine) | ATP + Thymidine -> ADP + DTMP + H+ | cytosol | 2.7.1.21 | - | -
URIDK2r: Uridylate kinase (dUMP) | ATP + DUMP <-> ADP + DUDP | cytosol | 2.7.4.9 | pyrH | -
NDPK6: Nucleoside-diphosphate kinase (ATP:dUDP) | ATP + DUDP <-> ADP + DUTP | cytosol | 2.7.4.6 | ndk | -
NTPP3: Nucleoside triphosphate pyrophosphorylase (dctp) | DCTP + H2O -> DCMP + H+ + Diphosphate | cytosol | 3.6.1.65 | SALWKB2_RS04205 | -
NTD3: 5'-nucleotidase (dCMP) | DCMP + H2O -> Deoxycytidine + Phosphate | cytosol | 3.1.3.89 | surE | -
NTPP4: Nucleoside triphosphate pyrophosphorylase (ctp) | CTP + H2O -> CMP + H+ + Diphosphate | cytosol | 3.6.1.8 | SALWKB2_RS04205 | -
RNTR3: Ribonucleoside triphosphate reductase  CTP | CTP + Reduced thioredoxin -> DCTP + H2O + Oxidized thioredoxin | cytosol | 1.17.4.2 | nrdD | -
DGUNC: Diguanylate cyclase | 2 GTP -> 2 Diphosphate + Cyclic diguanosine monophosphate | cytosol | - | SALWKB2_RS04900 or SALWKB2_RS08415 or SALWKB2_RS08420 or SALWKB2_RS08655 or SALWKB2_RS08845 | -
GTPHs: GTP amine hydrolysis (spontaneous) | GTP + H+ + H2O -> Ammonium + XTP | cytosol | - | none (spontaneous) | -
NTPP11: Nucleoside triphosphate pyrophosphorylase (xtp) | H2O + XTP -> H+ + Diphosphate + Xanthosine 5'-phosphate | cytosol | 3.6.1.66 | rdgB | -
NTD10: 5'-nucleotidase (XMP) | H2O + Xanthosine 5'-phosphate -> Phosphate + Xanthosine | cytosol | 3.1.3.5 | surE | -
XTSNH: Xanthosine hydrolase | H2O + Xanthosine -> D-Ribose + Xanthine | cytosol | 3.2.2.1 | - | -
XPPT: Xanthine phosphoribosyltransferase | 5-Phospho-alpha-D-ribose 1-diphosphate + Xanthine -> Diphosphate + Xanthosine 5'-phosphate | cytosol | 2.4.2.8 | SALWKB2_RS08985 | -
LDGUNPD: Linear diguanylate phosphodiesterase | H2O + 5-Phosphoguanylyl(3->5)guanosine -> 2 GMP + H+ | cytosol | - | - | -
NDPK1: Nucleoside-diphosphate kinase (ATP:GDP) | ATP + GDP <-> ADP + GTP | cytosol | 2.7.4.6 | ndk | -
NDPK2: Nucleoside-diphosphate kinase (ATP:UDP) | ATP + UDP <-> ADP + UTP | cytosol | 2.7.4.6 | ndk | -
RNTR4: Ribonucleoside triphosphate reductase  UTP | Reduced thioredoxin + UTP -> DUTP + H2O + Oxidized thioredoxin | cytosol | 1.17.4.2 | nrdD | -
NNATr: Nicotinate-nucleotide adenylyltransferase | ATP + H+ + Nicotinate D-ribonucleotide <-> Deamino-NAD+ + Diphosphate | cytosol | 2.7.7.18 | nadD | -
NTD4: 5'-nucleotidase (CMP) | CMP + H2O -> Cytidine + Phosphate | cytosol | 3.1.3.91 | surE | -
NTD7: 5'-nucleotidase (AMP) | AMP + H2O -> Adenosine + Phosphate | cytosol | 3.1.3.5 | surE | -
NTP3: Nucleoside-triphosphatase (GTP) | GTP + H2O -> GDP + H+ + Phosphate | cytosol | 3.6.5.6 | rsgA | -
NTPP2: Nucleoside triphosphate pyrophosphorylase (gtp) | GTP + H2O -> GMP + H+ + Diphosphate | cytosol | 3.6.1.8 | SALWKB2_RS04205 | -
RNDR1: Ribonucleoside-diphosphate reductase (ADP) | ADP + Reduced thioredoxin -> DADP + H2O + Oxidized thioredoxin | cytosol | 1.17.4.1 | trxA or (nrdB and nrdA) or (nrdB and nrdA and trxA) | -
DADK: Deoxyadenylate kinase | ATP + DAMP <-> ADP + DADP | cytosol | 2.7.4.3 | adk or SALWKB2_RS06680 | -
NDPK8: Nucleoside-diphosphate kinase (ATP:dADP) | ATP + DADP <-> ADP + DATP | cytosol | 2.7.4.6 | ndk | -
DATPHs: DATP amine hydrolysis (spontaneous) | DATP + H+ + H2O -> DITP + Ammonium | cytosol | - | none (spontaneous) | -
NTPP10: Nucleoside triphosphate pyrophosphorylase (ditp) | DITP + H2O -> DIMP + H+ + Diphosphate | cytosol | 3.6.1.66 | rdgB | -
NTD12: 5'-nucleotidase (dIMP) | DIMP + H2O -> Deoxyinosine + Phosphate | cytosol | - | surE | -
NTPP5: Nucleoside triphosphate pyrophosphorylase (datp) | DATP + H2O -> DAMP + H+ + Diphosphate | cytosol | 3.6.1.19 | nudB | -
NTD6: 5'-nucleotidase (dAMP) | DAMP + H2O -> Deoxyadenosine + Phosphate | cytosol | 3.1.3.89 | surE | -
RNDR2: Ribonucleoside-diphosphate reductase (GDP) | GDP + Reduced thioredoxin -> DGDP + H2O + Oxidized thioredoxin | cytosol | 1.17.4.1 | trxA or (nrdB and nrdA) or (nrdB and nrdA and trxA) | -
DGK1: Deoxyguanylate kinase (dGMP:ATP) | ATP + DGMP <-> ADP + DGDP | cytosol | 2.7.4.8 | gmk | -
NDPK5: Nucleoside-diphosphate kinase (ATP:dGDP) | ATP + DGDP <-> ADP + DGTP | cytosol | 2.7.4.6 | ndk | -
NTPP1: Nucleoside triphosphate pyrophosphorylase (dgtp) | DGTP + H2O -> DGMP + H+ + Diphosphate | cytosol | 3.6.1.19 | SALWKB2_RS04205 | -
NTD8: 5'-nucleotidase (dGMP) | DGMP + H2O -> Deoxyguanosine + Phosphate | cytosol | 3.1.3.89 | surE | -
NTPTP1: Nucleoside triphosphate tripolyhydrolase | DGTP + H2O -> Deoxyguanosine + Inorganic triphosphate | cytosol | 3.1.5.1 | SALWKB2_RS03865 | -
RNDR4: Ribonucleoside-diphosphate reductase (UDP) | Reduced thioredoxin + UDP -> DUDP + H2O + Oxidized thioredoxin | cytosol | 1.17.4.1 | trxA or (nrdB and nrdA) or (nrdB and nrdA and trxA) | -
RNTR1: Ribonucleoside triphosphate reductase  ATP | ATP + Reduced thioredoxin -> DATP + H2O + Oxidized thioredoxin | cytosol | 1.17.4.2 | nrdD | -
RNTR2: Ribonucleoside triphosphate reductase  GTP | GTP + Reduced thioredoxin -> DGTP + H2O + Oxidized thioredoxin | cytosol | 1.17.4.2 | nrdD | -